Organism: Methylobacterium terrae. Proteins placed by automatic annotation (unreviewed entries).

Sub-pathway: heme A from heme O
Step 1 of 1: heme a synthase (EC 1.17.99.9). Genes: ctaA (DK419_12115, A0A2U8WND0)
  Fe(II)-heme o + 2 A + H2O = Fe(II)-heme a + 2 AH2 [RHEA:63388]

Pathway: heme A biosynthesis (porphyrin-containing compound metabolism) in Methylobacterium terrae.
